L-arabinan degradation in Paenibacillus cellulosilyticus

Class: Glycan metabolism. Proteins placed by automatic annotation (unreviewed entries).

Other members. Genes: DFQ01_11974 (A0A2V2YRX6)
